Ether lipid metabolism - Oncorhynchus gorbuscha (pink salmon)
KEGG pathway ogo00565
Organism: Oncorhynchus gorbuscha (pink salmon) (Eukaryotes > Animals > Fishes > other Teleostei)
The steps and any description are KEGG's general ones. This genome's genes are matched to them by orthology.
Class: Metabolism > Lipid metabolism

Sulfoglycolipids biosynthesis, ceramide/1-alkyl-2-acylglycerol => sulfatide/seminolipid (module M00067, complete in this genome):
(1) N-Acylsphingosine => Galactosylceramide. UDP-alpha-D-galactose + N-Acylsphingosine <=> UDP + Galactosylceramide (R01500, EC 2.4.1.47). Catalysed by ceramide galactosyltransferase: 124021864.
(2) Galactosylceramide => Sulfatide. 3'-Phosphoadenylyl sulfate + Galactosylceramide <=> Adenosine 3',5'-bisphosphate + Sulfatide (R04017, EC 2.8.2.11). Catalysed by galactosylceramide sulfotransferase: 123999060, 123999422, 124015692, 124033395, gal3st1a (124036036).
(3) New starting compound: 1-Alkyl-2-acylglycerol => Galactosyl-1-alkyl-2-acylglycerol. 1-Alkyl-2-acylglycerol + UDP-alpha-D-galactose <=> Galactosyl-1-alkyl-2-acylglycerol + UDP (R10804, EC 2.4.1.47). Catalysed by ceramide galactosyltransferase: 124021864.
(4) Galactosyl-1-alkyl-2-acylglycerol => Seminolipid. 3'-Phosphoadenylyl sulfate + Galactosyl-1-alkyl-2-acylglycerol <=> Adenosine 3',5'-bisphosphate + Seminolipid (R10805, EC 2.8.2.11). Catalysed by galactosylceramide sulfotransferase: 123999060, 123999422, 124015692, 124033395, gal3st1a.

Further reactions:
1-(1-Alkenyl)-sn-glycero-3-phosphocholine => sn-Glycero-3-phosphocholine. 1-(1-Alkenyl)-sn-glycero-3-phosphocholine + H2O <=> Aldehyde + sn-Glycero-3-phosphocholine (R02745, EC 3.3.2.2). Catalysed by alkenylglycerophosphocholine hydrolase: tmem86b (124020630), tmem86a (124040907).
sn-Glycero-3-phosphoethanolamine => 1-(1-Alkenyl)-sn-glycero-3-phosphoethanolamine. 1-(1-Alkenyl)-sn-glycero-3-phosphoethanolamine + H2O <=> Aldehyde + sn-Glycero-3-phosphoethanolamine (R03415, EC 3.3.2.2). Catalysed by alkenylglycerophosphocholine hydrolase: tmem86b, tmem86a.
1-(1-Alkenyl)-sn-glycero-3-phosphoethanolamine => O-1-Alk-1-enyl-2-acyl-sn-glycero-3-phosphoethanolamine. Acyl-CoA + 1-(1-Alkenyl)-sn-glycero-3-phosphoethanolamine <=> CoA + O-1-Alk-1-enyl-2-acyl-sn-glycero-3-phosphoethanolamine (R04413, EC 2.3.1.121). Catalysed by lysophospholipid acyltransferase: 124007786, 124014101.
O-1-Alk-1-enyl-2-acyl-sn-glycero-3-phosphoethanolamine => 1-(1-Alkenyl)-sn-glycero-3-phosphoethanolamine. O-1-Alk-1-enyl-2-acyl-sn-glycero-3-phosphoethanolamine + H2O <=> 1-(1-Alkenyl)-sn-glycero-3-phosphoethanolamine + Carboxylate (R07379, EC 3.1.1.4). Catalysed by secretory phospholipase A2: proca1 (123993972), 123998599, pla2g3 (123999841), 124003358, 124005993, 124013097, 124015103, 124015909, 124019902, 124019906, 124025128, 124025155, 124033305, 124034403, 124034404, 124036203, pla2g12b (124047525); phospholipase B1, membrane-associated: 123990933, si:dkey-177p2.18 (123991661), 123995346, 124019750; cytosolic phospholipase A2: pla2g4ab (123997045), 124007742, 124008098, 124008100, 124037999, pla2g4f.1 (124038722), 124040975, 124041303; calcium-independent phospholipase A2: 124002695; HRAS-like suppressor 3: 123993612, 123993613, 123994157, plaat1l (124001857), 124006746, 124010538, 124046756.
1-(1-Alkenyl)-sn-glycero-3-phosphoethanolamine => 1-(1-Alkenyl)-sn-glycerol. 1-(1-Alkenyl)-sn-glycero-3-phosphoethanolamine + H2O <=> 1-(1-Alkenyl)-sn-glycerol + Ethanolamine phosphate (R07380, EC 3.1.4.-). Catalysed by ectonucleotide pyrophosphatase/phosphodiesterase family member 6: enpp6 (124011384).
O-1-Alk-1-enyl-2-acyl-sn-glycero-3-phosphoethanolamine <=> 1-Alkenyl-2-acylglycerol. O-1-Alk-1-enyl-2-acyl-sn-glycero-3-phosphoethanolamine + CMP <=> 1-Alkenyl-2-acylglycerol + CDP-ethanolamine (R07384, EC 2.7.8.1). Catalysed by ethanolaminephosphotransferase: selenoi (123990449); choline/ethanolamine phosphotransferase: 124003402, 124028776, 124031868, 124046188.
O-1-Alk-1-enyl-2-acyl-sn-glycero-3-phosphoethanolamine => 2-Acyl-1-(1-alkenyl)-sn-glycero-3-phosphate. O-1-Alk-1-enyl-2-acyl-sn-glycero-3-phosphoethanolamine + H2O <=> 2-Acyl-1-(1-alkenyl)-sn-glycero-3-phosphate + Ethanolamine (R07385, EC 3.1.4.4). Catalysed by phospholipase D1/2: 123991271, 123999306, 124009812, 124010516; phospholipase D3/4: 123993019, 124001823, 124005800, 124046408.
1-Alkyl-2-acetyl-sn-glycerol => 2-Acetyl-1-alkyl-sn-glycero-3-phosphocholine. CDP-choline + 1-Alkyl-2-acetyl-sn-glycerol <=> CMP + 2-Acetyl-1-alkyl-sn-glycero-3-phosphocholine (R04321, EC 2.7.8.2). Catalysed by diacylglycerol cholinephosphotransferase: 123994494, 124013742; choline/ethanolamine phosphotransferase: 124003402, 124028776, 124031868, 124046188.
2-Acetyl-1-alkyl-sn-glycero-3-phosphocholine => 1-Organyl-2-lyso-sn-glycero-3-phosphocholine. 2-Acetyl-1-alkyl-sn-glycero-3-phosphocholine + H2O <=> 1-Organyl-2-lyso-sn-glycero-3-phosphocholine + Acetate (R04452, EC 3.1.1.47). Catalysed by platelet-activating factor acetylhydrolase: 123990951, pla2g7 (123995330); platelet-activating factor acetylhydrolase IB subunit alpha: 123992794, 123994773, 124005015, 124040330; platelet-activating factor acetylhydrolase IB subunit beta/gamma: 123998074, 124006483, pafah1b2 (124009319).
1-Organyl-2-lyso-sn-glycero-3-phosphocholine => 2-Acetyl-1-alkyl-sn-glycero-3-phosphocholine. Acetyl-CoA + 1-Organyl-2-lyso-sn-glycero-3-phosphocholine <=> CoA + 2-Acetyl-1-alkyl-sn-glycero-3-phosphocholine (R03437, EC 2.3.1.67). Catalysed by lysophosphatidylcholine acyltransferase / lyso-PAF acetyltransferase: lpcat1 (124012893), 124027692, 124033573, 124035550, 124043326; lysophospholipid acyltransferase: 124007786, 124014101.
1-Organyl-2-lyso-sn-glycero-3-phosphocholine => 1-Radyl-2-acyl-sn-glycero-3-phosphocholine. Acyl-CoA + 1-Organyl-2-lyso-sn-glycero-3-phosphocholine <=> CoA + 1-Radyl-2-acyl-sn-glycero-3-phosphocholine (R03438, EC 2.3.1.23). Catalysed by lysophosphatidylcholine acyltransferase / lyso-PAF acetyltransferase: lpcat1, 124027692, 124033573, 124035550, 124043326.
1-Radyl-2-acyl-sn-glycero-3-phosphocholine => 1-Organyl-2-lyso-sn-glycero-3-phosphocholine. 1-Radyl-2-acyl-sn-glycero-3-phosphocholine + H2O <=> 1-Organyl-2-lyso-sn-glycero-3-phosphocholine + Carboxylate (R07387, EC 3.1.1.4). Catalysed by secretory phospholipase A2: proca1, 123998599, pla2g3, 124003358, 124005993, 124013097, 124015103, 124015909, 124019902, 124019906, 124025128, 124025155, 124033305, 124034403, 124034404, 124036203, pla2g12b; phospholipase B1, membrane-associated: 123990933, si:dkey-177p2.18, 123995346, 124019750; cytosolic phospholipase A2: pla2g4ab, 124007742, 124008098, 124008100, 124037999, pla2g4f.1, 124040975, 124041303; calcium-independent phospholipase A2: 124002695; HRAS-like suppressor 3: 123993612, 123993613, 123994157, plaat1l, 124006746, 124010538, 124046756.
2-Acyl-1-alkyl-sn-glycero-3-phosphate => 1-Alkyl-2-acylglycerol. 2-Acyl-1-alkyl-sn-glycero-3-phosphate + H2O <=> 1-Alkyl-2-acylglycerol + Orthophosphate (R04162, EC 3.1.3.4). Catalysed by phospholipid phosphatase: 123996856, 123997440, 123999250, 124007769, 124009597, 124010874, 124015477, 124019132, 124027541, 124034099, 124035268, 124037684, plpp3 (124037825), 124041711.
1-Alkyl-2-acylglycerol => 1-Alkyl-2-acylglycerophosphoethanolamine. CDP-ethanolamine + 1-Alkyl-2-acylglycerol <=> CMP + 1-Alkyl-2-acylglycerophosphoethanolamine (R06364, EC 2.7.8.1). Catalysed by ethanolaminephosphotransferase: selenoi; choline/ethanolamine phosphotransferase: 124003402, 124028776, 124031868, 124046188.
1-Alkyl-2-acylglycerophosphoethanolamine => O-1-Alk-1-enyl-2-acyl-sn-glycero-3-phosphoethanolamine. 1-Alkyl-2-acylglycerophosphoethanolamine + 2 Ferrocytochrome b5 + Oxygen + 2 H+ <=> O-1-Alk-1-enyl-2-acyl-sn-glycero-3-phosphoethanolamine + 2 Ferricytochrome b5 + 2 H2O (R04571, EC 1.14.19.77). Catalysed by plasmanylethanolamine desaturase: peds1a (124037573), peds1b (124045951).
1-Alkyl-2-acylglycerol => 1-Radyl-2-acyl-sn-glycero-3-phosphocholine. 1-Alkyl-2-acylglycerol + CDP-choline <=> 1-Radyl-2-acyl-sn-glycero-3-phosphocholine + CMP (R07389, EC 2.7.8.2). Catalysed by diacylglycerol cholinephosphotransferase: 123994494, 124013742; choline/ethanolamine phosphotransferase: 124003402, 124028776, 124031868, 124046188.
Acylglycerone phosphate => O-Alkylglycerone phosphate. Acylglycerone phosphate + Long-chain alcohol <=> O-Alkylglycerone phosphate + Long-chain acid anion (R04311, EC 2.5.1.26). Catalysed by alkyldihydroxyacetonephosphate synthase: 124043887.

Modules complete in this genome:
Sulfoglycolipids biosynthesis, ceramide/1-alkyl-2-acylglycerol => sulfatide/seminolipid (M00067)
